Protein translocation > nucleus > nucleocytoplasmic transport > nuclear pore complex (NPC) > outer ring > scaffold nucleoporin (ALADIN)
Phyllostachys edulis, MapMan bin assignment (PLAZA 5.0)

Identifier: 23.5.1.1.1.8
Parent bin: Protein translocation > nucleus > nucleocytoplasmic transport > nuclear pore complex (NPC) > outer ring

Genes assigned to this bin (1):
- PH02Gene39411
